7,8-dihydroneopterin triphosphate biosynthesis in Corynebacterium tuscaniense

Class: Cofactor biosynthesis. Proteins placed by automatic annotation (unreviewed entries).

Sub-pathway: 7,8-dihydroneopterin triphosphate from GTP
Step 1 of 1: GTP cyclohydrolase I (EC 3.5.4.16). Genes: folE (CJ203_03030, A0A2N6T6Q0)
  GTP + H2O = 7,8-dihydroneopterin 3'-triphosphate + formate + H(+) [RHEA:17473]
